Organism: Acer truncatum
Source: MapMan bin assignment (PLAZA 5.0)

Genes assigned to this bin (1):
- Atru.chr5.1331

MapMan bin: RNA processing > organelle machinery > pre-mRNA splicing > plastidial RNA splicing > group-II intron splicing > splicing factor (mTERF4)
Identifier: 16.11.4.1.1.6
Parent bin: RNA processing > organelle machinery > pre-mRNA splicing > plastidial RNA splicing > group-II intron splicing
